Mureine biosynthesis in Candidatus Protofrankia datiscae Dg1

Genome GCF_000177615.2 (Actinomycetota); 8 of 11 orthologous groups present.

- MurA, UDP-N-acetylglucosamine enolpyruvyl transferase (COG0766; EC 2.5.1.7): FSYMDG_RS18900 (WP_013874996.1, 430 aa)
  phosphoenolpyruvate + UDP-N-acetyl-alpha-D-glucosamine = UDP-N-acetyl-3-O-(1-carboxyvinyl)-alpha-D-glucosamine + phosphate
- MurC, UDP-N-acetylmuramate-alanine ligase (COG0773; EC 6.3.2.8): FSYMDG_RS15300 (WP_013874305.1, 500 aa), FSYMDG_RS15305 (WP_202797631.1, 476 aa)
  UDP-N-acetyl-alpha-D-muramate + L-alanine + ATP = UDP-N-acetyl-alpha-D-muramoyl-L-alanine + ADP + phosphate + H(+)
- MurD, UDP-N-acetylmuramoylalanine-D-glutamate ligase (COG0771; EC 6.3.2.9): FSYMDG_RS23305 (WP_083828305.1, 502 aa)
  UDP-N-acetyl-alpha-D-muramoyl-L-alanine + D-glutamate + ATP = UDP-N-acetyl-alpha-D-muramoyl-L-alanyl-D-glutamate + ADP + phosphate + H(+)
- MurE, UDP-N-acetylmuramyl tripeptide synthase (COG0769; EC 6.3.2.13): FSYMDG_RS15375 (WP_013874320.1, 575 aa), FSYMDG_RS21410 (WP_013875465.1, 421 aa)
  UDP-N-acetyl-alpha-D-muramoyl-L-alanyl-D-glutamate + meso-2,6-diaminopimelate + ATP = UDP-N-acetyl-alpha-D-muramoyl-L-alanyl-gamma-D-glutamyl-meso-2,6-diaminopimelate + ADP + phosphate + H(+)
- MurF, UDP-N-acetylmuramyl pentapeptide synthase (COG0770; EC 6.3.2.10): FSYMDG_RS15370 (WP_013874319.1, 476 aa)
  UDP-N-acetyl-alpha-D-muramoyl-L-alanyl-gamma-D-glutamyl-L-lysine + D-alanyl-D-alanine + ATP = UDP-N-acetyl-alpha-D-muramoyl-L-alanyl-gamma-D-glutamyl-L-lysyl-D-alanyl-D-alanine + ADP + phosphate + H(+)
- Rfe, UDP-N-acetylmuramyl pentapeptide phosphotransferase/UDP-N-acetylglucosamine-1-phosphate transferase (COG0472; EC 2.7.8.13): FSYMDG_RS08235 (WP_131792627.1, 366 aa), FSYMDG_RS15365 (WP_013874318.1, 355 aa), FSYMDG_RS18960 (WP_043603998.1, 369 aa)
  UDP-N-acetyl-alpha-D-muramoyl-L-alanyl-gamma-D-glutamyl-L-lysyl-D-alanyl-D-alanine + di-trans,octa-cis-undecaprenyl phosphate = Mur2Ac(oyl-L-Ala-gamma-D-Glu-L-Lys-D-Ala-D-Ala)-di-trans,octa-cis-undecaprenyl diphosphate + UMP
- MurG, UDP-N-acetylglucosamine:LPS N-acetylglucosamine transferase (COG0707; EC 2.4.1.227): FSYMDG_RS15310 (WP_013874307.1, 376 aa), FSYMDG_RS20610 (WP_013875318.1, 389 aa)
  Mur2Ac(oyl-L-Ala-gamma-D-Glu-L-Lys-D-Ala-D-Ala)-di-trans,octa-cis-undecaprenyl diphosphate + UDP-N-acetyl-alpha-D-glucosamine = beta-D-GlcNAc-(1->4)-Mur2Ac(oyl-L-Ala-gamma-D-Glu-L-Lys-D-Ala-D-Ala)-di-trans,octa-cis-undecaprenyl diphosphate + UDP + H(+)
- DdlA, D-alanine-D-alanine ligase (COG1181; EC 6.3.2.4): FSYMDG_RS18230 (WP_013874858.1, 385 aa)
  2 D-alanine + ATP = D-alanyl-D-alanine + ADP + phosphate + H(+)
Not found in this genome: MurB (COG0812), MurI (COG0796), Alr (COG0787)
